Pathway: Folate transport and metabolism - Athene cunicularia (burrowing owl)
KEGG pathway acun04981
Organism: Athene cunicularia (burrowing owl) (Eukaryotes > Animals > Birds > Strigiformes)
Genes are placed on KEGG's reference pathway by orthology. The organism may not use every step.
Only part of this genome's gene assignments is listed here.
Class: Organismal Systems > Digestive system

Genes:
  DHFR (113490312): dihydrofolate reductase [K00287; EC 1.5.1.3]
  MTHFD1 (113480420): methylenetetrahydrofolate dehydrogenase (NADP+) / methenyltetrahydrofolate cyclohydrolase / formyltetrahydrofolate synthetase [K00288; EC 1.5.1.5, 3.5.4.9, 6.3.4.3]
  113489762: betaine-homocysteine S-methyltransferase [K00544; EC 2.1.1.5]
  MTR (113478198): 5-methyltetrahydrofolate--homocysteine methyltransferase [K00548; EC 2.1.1.13]
  SHMT1 (113485552): glycine hydroxymethyltransferase [K00600; EC 2.1.2.1]
  113490521: glycine hydroxymethyltransferase [K00600; EC 2.1.2.1]
  MTHFS (113484178): 5-formyltetrahydrofolate cyclo-ligase [K01934; EC 6.3.3.2]
  ABCC1 (113485691): ATP-binding cassette, subfamily C (CFTR/MRP), member 1 [K05665; EC 7.6.2.3]
  ABCC2 (113481476): ATP-binding cassette, subfamily C (CFTR/MRP), member 2 [K05666]
  ABCC3 (113486944): ATP-binding cassette, subfamily C (CFTR/MRP), member 3 [K05667]
  ABCC5 (113483215): ATP-binding cassette, subfamily C (CFTR/MRP), member 5 [K05668]
  ABCC4 (113483313): ATP-binding cassette, subfamily C (CFTR/MRP), member 4 [K05673]
  ABCG2 (113479588): ATP-binding cassette, subfamily G (WHITE), member 2 [K05681]
  113481779: ATP-binding cassette, subfamily G (WHITE), member 2 [K05681]
  113476012: folate receptor gamma-like [K13649]
  113483031: riboflavin-binding protein [K13649]
  SLCO2B1 (113485983): solute carrier organic anion transporter family, member 2B [K14352]
  113476470: glutamate carboxypeptidase 2-like [K14592; EC 3.4.17.21]
  SLC19A1 (113482240): solute carrier family 19 (folate transporter), member 1 [K14609]
  SLC46A1 (113487322): MFS transporter, PCFT/HCP family, solute carrier family 46 (folate transporter), member 1 [K14613]
  MTHFR (113487781): methylenetetrahydrofolate reductase (NADPH) [K25004; EC 1.5.1.53]
